Organism: Capsicum annuum
Source: MapMan bin assignment (PLAZA 5.0)

Genes assigned to this bin (1):
- CAN.G387.3

MapMan bin: Vesicle trafficking > Golgi-ER retrograde trafficking > vesicle tethering > DSL1 tethering complex > component MIP1
Identifier: 22.2.3.2.2
Parent bin: Vesicle trafficking > Golgi-ER retrograde trafficking > vesicle tethering > DSL1 tethering complex
